L-histidine degradation into L-glutamate in Caminicella sporogenes DSM 14501

Class: Amino-acid degradation. Proteins placed by automatic annotation (unreviewed entries).

Sub-pathway: N-formimidoyl-L-glutamate from L-histidine
Step 1 of 3: histidine ammonia-lyase (EC 4.3.1.3). Genes: hutH (SAMN02745883_00525, A0A1M6MFQ0)
  L-histidine = trans-urocanate + NH4(+) [RHEA:21232]
Step 2 of 3: urocanate hydratase (EC 4.2.1.49). Genes: SAMN02745883_00563 (A0A1M6MJ23)
  4-imidazolone-5-propanoate = trans-urocanate + H2O [RHEA:13101]
Step 3 of 3: imidazolonepropionase (EC 3.5.2.7). Genes: hutI (SAMN02745883_00561, A0A1M6MIR7)
  4-imidazolone-5-propanoate + H2O = N-formimidoyl-L-glutamate [RHEA:23660]

Not placed at a step:
Other members. Genes: SAMN02745883_00562 (A0A1M6MIN8)
